MapMan bin: Protein homeostasis > ubiquitin-proteasome system > ubiquitin-fold protein conjugation > ubiquitin conjugation (ubiquitylation) > ubiquitin-activating E1 protein (UBA)
Species: Vanilla planifolia
Database: MapMan bin assignment (PLAZA 5.0)
Identifier: 19.2.2.1.2
Parent bin: Protein homeostasis > ubiquitin-proteasome system > ubiquitin-fold protein conjugation > ubiquitin conjugation (ubiquitylation)

Genes assigned to this bin (4):
- HPP92_007565
- HPP92_023753
- HPP92_023754
- HPP92_025107
